Phosphatidylethanolamine biosynthesis in Sulfurimonas gotlandica GD1

Class: Phospholipid metabolism. Proteins placed by automatic annotation (unreviewed entries).

Other members. Genes: psd3 (SMGD1_2775, B6BJQ0)
